Arginine and proline metabolism - Thalassolituus hydrocarboniclasticus
KEGG pathway twan00330
Organism: Thalassolituus hydrocarboniclasticus (Prokaryotes > Bacteria > other Gammaproteobacteria > Thalassolituus)
The steps and any description are KEGG's general ones. This genome's genes are matched to them by orthology.
Only part of this genome's gene assignments is listed here.
Class: Metabolism > Amino acid metabolism

Polyamine biosynthesis, arginine => agmatine => putrescine => spermidine (module M00133, partly present):
(1) L-Arginine => Agmatine. Reaction R00566.
(2) Agmatine => Putrescine. Reaction R01157.
(3) New starting compound: S-Adenosyl-L-methionine => S-Adenosylmethioninamine. S-Adenosyl-L-methionine + H+ <=> S-Adenosylmethioninamine + CO2 (R00178, EC 4.1.1.50). Catalysed by S-adenosylmethionine decarboxylase: speD (HUF19_14260).
(4) S-Adenosylmethioninamine + Putrescine => Spermidine. S-Adenosylmethioninamine + Putrescine <=> 5'-Methylthioadenosine + Spermidine (R01920, EC 2.5.1.16). Catalysed by spermidine synthase: speE (HUF19_17140).

Further reactions:
  N2-Succinyl-L-arginine => N2-Succinyl-L-ornithine. N2-Succinyl-L-arginine + 2 H2O <=> N2-Succinyl-L-ornithine + CO2 + 2 Ammonia (R04189, EC 3.5.3.23). Catalysed by succinylarginine dihydrolase: astB (HUF19_02845).
  N-Succinyl-L-glutamate 5-semialdehyde => N-Succinyl-L-glutamate. N-Succinyl-L-glutamate 5-semialdehyde + NAD+ + H2O <=> N-Succinyl-L-glutamate + NADH + H+ (R05049, EC 1.2.1.71). Catalysed by succinylglutamic semialdehyde dehydrogenase: astD (HUF19_02850).
